Organism: Cordyceps javanica. Proteins placed by automatic annotation (unreviewed entries).

Sub-pathway: AMP from IMP
Step 1 of 2: adenylosuccinate synthase (EC 6.3.4.4). Genes: IF1G_09034 (A0A545VRA4), IF1G_02623 (A0A545W748)
  IMP + L-aspartate + GTP = N(6)-(1,2-dicarboxyethyl)-AMP + GDP + phosphate + 2 H(+) [RHEA:15753]

Pathway: AMP biosynthesis via de novo pathway (purine metabolism) in Cordyceps javanica.
